Organism: Citrus clementina
Source: MapMan bin assignment (PLAZA 5.0)

T2-type RNase (6):
LOC18041069, LOC18052529, LOC18041887, LOC18037865, LOC18044038, LOC18043507

MapMan bin: RNA processing > RNA modification > tRNA-derived fragment biogenesis
Identifier: 16.5.11
Parent bin: RNA processing > RNA modification
Child terms with annotated genes: RNA processing > RNA modification > tRNA-derived fragment biogenesis > T2-type RNase (RNS) (6)
